# Coronavirus disease - COVID-19 - Cavia porcellus (domestic guinea pig)
KEGG pathway cpoc05171
Organism: Cavia porcellus (domestic guinea pig) (Eukaryotes > Animals > Mammals > Rodents)
The steps and any description are KEGG's general ones. This genome's genes are matched to them by orthology.
Class: Human Diseases > Infectious disease: viral

## Interactions and regulation (reference wiring, genes placed by orthology)
Angiotensin II activates Agtr1.
Ace2 has lost its interaction with Angiotensin (1-7).
Angiotensin (1-7) has lost its interaction with Mas1.
Cybb activates Superoxide/Hydrogen peroxide.
Superoxide/Hydrogen peroxide activates Nfkb1/Rela.
Nfkb1/Rela induces expression of Tnf, Il6, Il1b, Il12a/Il12b, Mmp3, Mmp1, Ccl2/106027640 [CCL2] and Cxcl8.
Tnf activates Tnfrsf1a.
Tnfrsf1a indirectly activates Nfkbia/Nfkbib.
Hbegf activates Egfr.
Adam17 activates Tnf, Hbegf and Il6r.
RNA has lost its interaction with the complex of Rps2 group (Rps2, Rps3, Rps3a, Rps4x, Rps5, Rps6, Rps7, Rps8, Rps9, Rps10, Rps11, Rps12, Rps13, Rps14, Rps15, Rps15a, Rps16, Rps17, Rps18, Rps19, Rps20, Rps21, Rps23, Rps24, Rps27a, Rps28, Rps29, Fau, Rpsa, 100725496 [RP-S3Ae], 100729272 [RP-S4e]) + Rpl3l group (Rpl3l, Rpl3, Rpl4, Rpl5, Rpl6, Rpl7, Rpl7a, Rpl8, Rpl9, Rpl10l, Rpl10, Rpl10a, Rpl11, Rpl12, Rpl13, Rpl13a, Rpl14, Rpl15, Rpl17, Rpl18, Rpl18a, Rpl19, Rpl21, Rpl22, Rpl22l1, Rpl23, Rpl23a, Rpl24, Rsl24d1, Rpl26l1, Rpl26, Rpl27, Rpl27a, Rpl28, Rpl29, Rpl30, Rpl31, Rpl34, Rpl35, Rpl35a, Rpl36, Rpl37, Rpl37a, Rpl38, Uba52, Rpl36a, Rpl36al, Rplp0, Rplp1, Rplp2, 106026033 [RP-L10e], 106025698 [RP-L21e], 100717509 [RP-L22e], 101787053 [RP-L32e], 100713997 [RP-L37Ae], 100735288 [RP-L44e]).
Il6 activates Il6r.
Il6r activates Il6st.
Il6st activates Jak1.
Jak1 activates Stat3.
Stat3 activates Nfkb1/Rela.
Il6 activates the complex of Il6r + Il6st.
The complex of Il6r + Il6st activates Jak1.
Fcgr2a activates Syk.
Fcgr2a indirectly activates Mapk1 group (Mapk1, Mapk3, Mapk14, Mapk11, Mapk13).
Syk activates Pik3cd group (Pik3cd, Pik3cb, Pik3ca, Pik3r1, Pik3r2, Pik3r3) and Plcg1/Plcg2.
Plcg1/Plcg2 activates Diacylglycerol.
Diacylglycerol activates Prkca/Prkcb/Prkcg.
Tlr2/Tlr4 activates Myd88.
Myd88 activates Irak1/Irak4.
Irak1/Irak4 activates Traf6.
Traf6 activates the complex of Map3k7 + Tab2.
Tlr7/Tlr8 activates Irak1/Irak4.
Tlr3 activates Traf3.
Traf3 activates the complex of Ikbke + Tbk1.
The complex of Ikbke + Tbk1 activates Irf3 by phosphorylation.
Irf3 induces expression of 100714884 [IFNA] group (100714884 [IFNA], 100716684 [IFNA], 100717234 [IFNA], 100717707 [IFNA], 100718817 [IFNA], 100720391 [IFNA], 100721849 [IFNA], 100722040 [IFNA], 100722772 [IFNA], 100724988 [IFNA], 100725261 [IFNA], 100726990 [IFNA], 100728098 [IFNA], 100728479 [IFNA], 100729220 [IFNA], 100730474 [IFNA], 100734117 [IFNA], 100734169 [IFNA], 100735600 [IFNA]) and Ifnb1/100733284 [IFNB]/100734449 [IFNB].
Map3k7 indirectly activates Mapk9/Mapk10/Mapk8.
Map3k7 activates Chuk/Ikbkb/Ikbkg by phosphorylation.
Mapk9/Mapk10/Mapk8 activates Jun/Fos by phosphorylation.
Chuk/Ikbkb/Ikbkg phosphorylates Nfkbib/Nfkbia.
Nfkb1/Rela induces expression of Nlrp3.
Isg15 binds Ifih1.
Ifih1 activates Mavs.
Mavs activates Traf3.
Rigi activates Mavs.
100725217 [CASP1]/100730749 [CASP1] activates Il1b.
Isg15 binds Irf3.
Cgas activates Cyclic GMP-AMP.
Cyclic GMP-AMP activates Sting1.
Sting1 binds Tbk1.
Tbk1 activates Irf3.
Ifnar1/Ifnar2 binds Jak1/Tyk2.
Jak1/Tyk2 activates Stat1 and Stat2 by phosphorylation.
Stat2 binds Irf9.
Irf9 induces expression of Adar, Oas1/100722126 [OAS], 100717337 [MX]/100730982 [MX] and Eif2ak2.
Stat1 binds Irf9.
C1qa group (C1qa, C1qb, C1qc, C1r, C1s) activates C2 and 100728345 [C4].
Cfb activates C3.
C3 activates C3ar1.
C5 activates C5 group (C5, C6, C7, C8a, C8b, C8g, C9) and C5ar1.
C5ar1 indirectly activates Selp and Vwf.
C6 group (C6, C7, C8a, C8b, C8g, C9) activates C5 group.
Mbl2/100727376 [MBL] activates Masp1/Masp2.
Masp1/Masp2 activates Masp1 and F2.
Masp1 activates Cfd.
Cfd activates C3.
F2 activates F13a1/100733621 [F13B].

## Genes
Pik3cd (100720622): phosphatidylinositol 4,5-bisphosphate 3-kinase catalytic subunit delta isoform isoform X1 [K00922; EC 2.7.1.153]
Pik3cb (100727986): phosphatidylinositol 4,5-bisphosphate 3-kinase catalytic subunit beta isoform [K00922; EC 2.7.1.153]
Pik3ca (100735084): LOW QUALITY PROTEIN: phosphatidylinositol 4,5-bisphosphate 3-kinase catalytic subunit alpha isoform [K00922; EC 2.7.1.153]
Plcg1 (100716986): 1-phosphatidylinositol 4,5-bisphosphate phosphodiesterase gamma-1 [K01116; EC 3.1.4.11]
100712658: angiotensin-converting enzyme-like protein Ace3 [K01283; EC 3.4.15.1]
100714182: angiotensin-converting enzyme-like protein Ace3 [K01283; EC 3.4.15.1]
Ace (100715217): LOW QUALITY PROTEIN: angiotensin-converting enzyme [K01283; EC 3.4.15.1]
100733866: LOW QUALITY PROTEIN: uncharacterized protein LOC100733866 [K01283; EC 3.4.15.1]
100735910: angiotensin-converting enzyme-like protein Ace3 [K01283; EC 3.4.15.1]
F2 (100725988): prothrombin isoform X3 [K01313; EC 3.4.21.5]
C1r (100733374): LOW QUALITY PROTEIN: complement C1r subcomponent [K01330; EC 3.4.21.41]
C1s (100722315): complement C1s subcomponent [K01331; EC 3.4.21.42]
C2 (100716184): complement C2 isoform X2 [K01332; EC 3.4.21.43]
Cfd (100724693): LOW QUALITY PROTEIN: complement factor D [K01334; EC 3.4.21.46]
Cfb (100715616): complement factor B [K01335; EC 3.4.21.47]
100725217: caspase-1 [K01370; EC 3.4.22.36]
100730749: LOW QUALITY PROTEIN: caspase-1-like [K01370; EC 3.4.22.36]
Mmp1 (100727966): interstitial collagenase [K01388; EC 3.4.24.7]
Mmp3 (100729101): stromelysin-1 [K01394; EC 3.4.24.17]
Nfkb1 (100730075): nuclear factor NF-kappa-B p105 subunit isoform X1 [K02580]
Nfkbib (100734800): NF-kappa-B inhibitor beta isoform X1 [K02581]
Pik3r1 (100730242): LOW QUALITY PROTEIN: phosphatidylinositol 3-kinase regulatory subunit alpha [K02649]
Pik3r2 (100734044): phosphatidylinositol 3-kinase regulatory subunit beta [K02649]
Pik3r3 (100734206): phosphatidylinositol 3-kinase regulatory subunit gamma isoform X1 [K02649]
Prkca (100713627): protein kinase C alpha type [K02677; EC 2.7.11.13]
Rpl10a (100724866): large subunit ribosomal protein L10Ae [K02865]
Rpl10l (100717843): large subunit ribosomal protein L10e [K02866]
Rpl10 (100724614): large subunit ribosomal protein L10e [K02866]
106026033: large subunit ribosomal protein L10e [K02866]
Rpl11 (100714125): large subunit ribosomal protein L11e [K02868]
Rpl12 (100727865): large subunit ribosomal protein L12e [K02870]
Rpl13a (100727198): large subunit ribosomal protein L13Ae [K02872]
Rpl13 (100727436): large subunit ribosomal protein L13e [K02873]
Rpl14 (100731774): large subunit ribosomal protein L14e [K02875]
Rpl15 (100721678): large subunit ribosomal protein L15e [K02877]
Rpl17 (100725672): large subunit ribosomal protein L17e [K02880]
Rpl18a (100714181): large subunit ribosomal protein L18Ae [K02882]
Rpl18 (100732461): large subunit ribosomal protein L18e [K02883]
Rpl19 (100721787): large subunit ribosomal protein L19e [K02885]
Rpl21 (100719360): large subunit ribosomal protein L21e [K02889]
106025698: large subunit ribosomal protein L21e [K02889]
100717509: large subunit ribosomal protein L22e [K02891]
Rpl22 (100726020): large subunit ribosomal protein L22e [K02891]
Rpl22l1 (100733378): large subunit ribosomal protein L22e [K02891]
Rpl23a (100723728): large subunit ribosomal protein L23Ae [K02893]
Rpl23 (100720331): large subunit ribosomal protein L23e [K02894]
Rpl24 (100714115): large subunit ribosomal protein L24e [K02896]
Rsl24d1 (100724306): large subunit ribosomal protein L24e [K02896]
Rpl26l1 (100725938): large subunit ribosomal protein L26e [K02898]
Rpl26 (100728404): large subunit ribosomal protein L26e [K02898]
Rpl27a (100731519): large subunit ribosomal protein L27Ae [K02900]
Rpl27 (100721510): large subunit ribosomal protein L27e [K02901]
Rpl28 (100733390): large subunit ribosomal protein L28e [K02903]
Rpl29 (100723300): large subunit ribosomal protein L29e [K02905]
Rpl30 (100715852): large subunit ribosomal protein L30e [K02908]
Rpl31 (100729458): large subunit ribosomal protein L31e [K02910]
101787053: putative 60S ribosomal protein L32' [K02912]
Rpl34 (100716717): large subunit ribosomal protein L34e [K02915]
Rpl35a (100717031): large subunit ribosomal protein L35Ae [K02917]
Rpl35 (100733979): large subunit ribosomal protein L35e [K02918]
Rpl36 (100718152): large subunit ribosomal protein L36e [K02920]
100713997: large subunit ribosomal protein L37Ae [K02921]
Rpl37a (100724705): large subunit ribosomal protein L37Ae [K02921]
Rpl37 (100713652): large subunit ribosomal protein L37e [K02922]
Rpl38 (100725823): large subunit ribosomal protein L38e [K02923]
Rpl3l (100730677): large subunit ribosomal protein L3e [K02925]
Rpl3 (100731746): large subunit ribosomal protein L3e [K02925]
Uba52 (100719482): ubiquitin-60S ribosomal protein L40 [K02927]
Rpl36a (100718682): large subunit ribosomal protein L44e [K02929]
Rpl36al (100724024): large subunit ribosomal protein L44e [K02929]
100735288: large subunit ribosomal protein L44e [K02929]
Rpl4 (100735986): large subunit ribosomal protein L4e [K02930]
Rpl5 (100717151): 60S ribosomal protein L5 isoform X1 [K02932]
Rpl6 (100732527): large subunit ribosomal protein L6e [K02934]
Rpl7a (100717667): large subunit ribosomal protein L7Ae [K02936]
Rpl7 (100731079): large subunit ribosomal protein L7e [K02937]
Rpl8 (100718642): large subunit ribosomal protein L8e [K02938]
Rpl9 (100714490): large subunit ribosomal protein L9e [K02940]
Rplp0 (100729130): large subunit ribosomal protein LP0 [K02941]
Rplp1 (100732515): large subunit ribosomal protein LP1 [K02942]
Rplp2 (100716951): large subunit ribosomal protein LP2 [K02943]
Rps10 (100727237): small subunit ribosomal protein S10e [K02947]
Rps11 (100726921): small subunit ribosomal protein S11e [K02949]
Rps12 (100729518): small subunit ribosomal protein S12e [K02951]
Rps13 (100717076): small subunit ribosomal protein S13e [K02953]
Rps14 (100727611): small subunit ribosomal protein S14e [K02955]
Rps15a (100713320): small subunit ribosomal protein S15Ae [K02957]
Rps15 (100732512): small subunit ribosomal protein S15e [K02958]
Rps16 (100337643): small subunit ribosomal protein S16e [K02960]
Rps17 (100731223): small subunit ribosomal protein S17e [K02962]
Rps18 (100731858): small subunit ribosomal protein S18e [K02964]
Rps19 (100725280): small subunit ribosomal protein S19e [K02966]
Rps20 (100712992): small subunit ribosomal protein S20e [K02969]
Rps21 (100735882): small subunit ribosomal protein S21e [K02971]
Rps23 (100713802): small subunit ribosomal protein S23e [K02973]
Rps24 (100724673): small subunit ribosomal protein S24e [K02974]
Rps27a (100286787): ubiquitin-40S ribosomal protein S27a [K02977]
Rps28 (100733169): small subunit ribosomal protein S28e [K02979]
Rps29 (100719236): small subunit ribosomal protein S29e [K02980]
Rps2 (100729586): small subunit ribosomal protein S2e [K02981]
Fau (100726002): ubiquitin-like protein fubi and ribosomal protein S30 [K02983]
Rps3a (100725413): 40S ribosomal protein S3a [K02984]
100725496: LOW QUALITY PROTEIN: 40S ribosomal protein S3a-like [K02984]
Rps3 (100725706): small subunit ribosomal protein S3e [K02985]
Rps4x (100727589): small subunit ribosomal protein S4e [K02987]
100729272: small subunit ribosomal protein S4e [K02987]
Rps5 (100718384): small subunit ribosomal protein S5e [K02989]
Rps6 (100729373): 40S ribosomal protein S6 [K02991]
Rps7 (100731265): small subunit ribosomal protein S7e [K02993]
Rps8 (100722205): small subunit ribosomal protein S8e [K02995]
Rps9 (100712808): small subunit ribosomal protein S9e [K02997]
Rpsa (100730948): small subunit ribosomal protein SAe [K02998]
Tnf (100135630): tumor necrosis factor [K03156]
Tnfrsf1a (100713890): tumor necrosis factor receptor superfamily member 1A isoform X3 [K03158]
Traf3 (100734492): TNF receptor-associated factor 3 isoform X2 [K03174]
Traf6 (100724447): TNF receptor-associated factor 6 [K03175; EC 2.3.2.27]
Vwf (100732530): von Willebrand factor precursor [K03900]
Fga (100720646): fibrinogen alpha chain [K03903]
Fgb (100726228): fibrinogen beta chain [K03904]
Fgg (100720373): fibrinogen gamma chain [K03905]
100733621: coagulation factor XIII B polypeptide [K03906]
F13a1 (100719684): LOW QUALITY PROTEIN: coagulation factor XIII A chain [K03917; EC 2.3.2.13]
C1qa (100724576): complement C1q subcomponent subunit A [K03986]
C1qb (100715803): complement C1q subcomponent subunit B [K03987]
C1qc (100716082): complement C1q subcomponent subunit C isoform X1 [K03988]
100728345: complement C4-A [K03989]
C3 (100135462): complement C3 preproprotein [K03990]
100727376: mannose-binding protein A-like [K03991]
Mbl2 (100732862): mannose-binding protein C [K03991]
Masp1 (100730575): mannan-binding lectin serine protease 1 isoform X3 [K03992; EC 3.4.21.-]
Masp2 (100725747): mannan-binding lectin serine protease 2 isoform X1 [K03993; EC 3.4.21.104]
C5 (100733000): complement C5 [K03994]
C6 (100733974): complement component 6 [K03995]
C7 (100713100): complement component 7 [K03996]
C8a (100729882): complement component 8 subunit alpha [K03997]
C8b (100729610): complement component 8 subunit beta [K03998]
C8g (100718503): complement component 8 subunit gamma [K03999]
C9 (100715319): complement component 9 [K04000]
C3ar1 (100379246): C3a anaphylatoxin chemotactic receptor [K04009]
C5ar1 (100135489): C5a anaphylatoxin chemotactic receptor 1 [K04010]
Agtr1 (100192325): type-1 angiotensin II receptor [K04166]
Mas1 (100713268): proto-oncogene Mas [K04303]
Egfr (100725363): epidermal growth factor receptor [K04361; EC 2.7.10.1]
Mapk1 (100715180): mitogen-activated protein kinase 1 [K04371; EC 2.7.11.24]
Mapk3 (100725692): mitogen-activated protein kinase 3 [K04371; EC 2.7.11.24]
Fos (100713572): proto-oncogene c-Fos [K04379]
Tab2 (100717911): TGF-beta-activated kinase 1 and MAP3K7-binding protein 2 [K04404]
Map3k7 (100718100): mitogen-activated protein kinase kinase kinase 7 isoform X1 [K04427; EC 2.7.11.25]
Mapk9 (100714249): mitogen-activated protein kinase 9 isoform X2 [K04440; EC 2.7.11.24]
Mapk10 (100718766): mitogen-activated protein kinase 10 [K04440; EC 2.7.11.24]
Mapk8 (100722333): mitogen-activated protein kinase 8 isoform X2 [K04440; EC 2.7.11.24]
Mapk14 (100723285): mitogen-activated protein kinase 14 isoform X2 [K04441; EC 2.7.11.24]
Mapk11 (100724974): mitogen-activated protein kinase 11 isoform X1 [K04441; EC 2.7.11.24]
Mapk13 (100729280): mitogen-activated protein kinase 13 [K04441; EC 2.7.11.24]
Jun (100728775): LOW QUALITY PROTEIN: transcription factor AP-1 [K04448]
Chuk (100726357): inhibitor of nuclear factor kappa-B kinase subunit alpha isoform X1 [K04467; EC 2.7.11.10]
Il1b (100135556): interleukin-1 beta [K04519]
Stat3 (100717084): signal transducer and activator of transcription 3 isoform X3 [K04692]
Irf9 (100714136): interferon regulatory factor 9 isoform X1 [K04693]
Myd88 (100733381): myeloid differentiation primary response protein MyD88 [K04729]
Irak1 (100735146): interleukin-1 receptor-associated kinase 1 isoform X1 [K04730; EC 2.7.11.1]
Irak4 (100729751): LOW QUALITY PROTEIN: interleukin-1 receptor-associated kinase 4 [K04733; EC 2.7.11.1]
Nfkbia (100723189): NF-kappa-B inhibitor alpha [K04734]
Rela (100724366): transcription factor p65 isoform X1 [K04735]
Il6r (100730490): interleukin-6 receptor subunit alpha [K05055]
Il6st (100724018): LOW QUALITY PROTEIN: interleukin-6 receptor subunit beta [K05060]
Ifnar1 (100715784): interferon alpha/beta receptor 1 isoform X1 [K05130]
Ifnar2 (100716349): interferon alpha/beta receptor 2 isoform X2 [K05131]
Tlr3 (100135634): toll-like receptor 3 precursor [K05401]
Tlr7 (100713329): toll-like receptor 7 [K05404]
Il6 (106027696): interleukin-6 [K05405]
Il12a (100379543): interleukin-12 subunit alpha precursor [K05406]
Tbk1 (100731956): serine/threonine-protein kinase TBK1 isoform X2 [K05410; EC 2.7.11.10]
Irf3 (100724910): LOW QUALITY PROTEIN: interferon regulatory factor 3 [K05411]
100714884: interferon alpha [K05414]
100716684: interferon alpha [K05414]
100717234: interferon alpha [K05414]
100717707: interferon alpha [K05414]
100718817: interferon alpha [K05414]
100720391: interferon alpha [K05414]
100721849: interferon alpha [K05414]
100722040: interferon alpha [K05414]
100722772: interferon alpha [K05414]
100724988: interferon alpha [K05414]
100725261: interferon alpha [K05414]
100726990: interferon alpha [K05414]
100728098: interferon alpha [K05414]
100728479: interferon alpha [K05414]
100729220: interferon alpha [K05414]
100730474: interferon alpha [K05414]
100734117: interferon alpha [K05414]
100734169: interferon alpha [K05414]
100735600: interferon alpha [K05414]
100733284: interferon beta [K05415]
100734449: interferon beta [K05415]
Ifnb1 (111757491): interferon beta [K05415]
Csf3 (100729062): granulocyte colony-stimulating factor [K05423]
Il12b (100135554): interleukin-12 subunit beta precursor [K05425]
Csf2 (100135508): granulocyte-macrophage colony-stimulating factor [K05427]
Il2 (100379540): interleukin-2 precursor [K05429]
Syk (100716985): tyrosine-protein kinase SYK isoform X1 [K05855; EC 2.7.10.2]
Plcg2 (100726796): 1-phosphatidylinositol 4,5-bisphosphate phosphodiesterase gamma-2 isoform X2 [K05859; EC 3.1.4.11]
Adam17 (100732916): LOW QUALITY PROTEIN: disintegrin and metalloproteinase domain-containing protein 17 [K06059; EC 3.4.24.86]
Fcgr2a (101787193): low affinity immunoglobulin gamma Fc region receptor II-a isoform X2 [K06472]
Selp (100716162): P-selectin [K06496]
Nrp1 (100719961): neuropilin-1 isoform X2 [K06724]
Ikbkb (100724538): inhibitor of nuclear factor kappa-B kinase subunit beta isoform X1 [K07209; EC 2.7.11.10]
Ikbkg (100722308): NF-kappa-B essential modulator isoform X1 [K07210]
Ikbke (100716187): inhibitor of nuclear factor kappa-B kinase subunit epsilon isoform X1 [K07211; EC 2.7.11.10]
Hbegf (100731681): proheparin-binding EGF-like growth factor isoform X2 [K08523]
100731531: transmembrane protease serine 2-like [K09633; EC 3.4.21.122]
Tmprss2 (100732077): transmembrane protease serine 2 isoform X1 [K09633; EC 3.4.21.122]
Ace2 (100302675): LOW QUALITY PROTEIN: angiotensin-converting enzyme 2 [K09708; EC 3.4.17.23]
Cxcl8 (100379599): interleukin-8 precursor [K10030]
Tlr2 (100717682): toll-like receptor 2 [K10159]
Tlr4 (100724803): toll-like receptor 4 [K10160]
Tlr8 (100713058): toll-like receptor 8 [K10170]
Jak1 (100726895): tyrosine-protein kinase JAK1 isoform X1 [K11217; EC 2.7.10.2]
Tyk2 (100715734): non-receptor tyrosine-protein kinase TYK2 isoform X1 [K11219; EC 2.7.10.2]
Stat1 (100724708): LOW QUALITY PROTEIN: signal transducer and activator of transcription 1-alpha/beta [K11220]
Stat2 (100719719): signal transducer and activator of transcription 2 isoform X1 [K11221]
Isg15 (100731608): ubiquitin-like protein ISG15 [K12159]
Rigi (100718491): probable ATP-dependent RNA helicase DDX58 [K12646; EC 5.6.2.6]
Ifih1 (100717607): interferon-induced helicase C domain-containing protein 1 [K12647; EC 5.6.2.6]
Mavs (100712673): mitochondrial antiviral-signaling protein [K12648]
Sting1 (100732510): stimulator of interferon genes protein [K12654]
Cxcl10 (100714889): C-X-C motif chemokine 10 [K12671]
Nlrp3 (100726352): NACHT, LRR and PYD domains-containing protein 3 [K12800]
Adar (100731315): double-stranded RNA-specific adenosine deaminase isoform X1 [K12968; EC 3.5.4.37]
Oas1 (100721851): 2'-5'-oligoadenylate synthase 1 [K14216; EC 2.7.7.84]
100722126: LOW QUALITY PROTEIN: 2'-5'-oligoadenylate synthase 3 [K14216; EC 2.7.7.84]
Ccl2 (100135494): C-C motif chemokine 2 precursor [K14624]
106027640: C-C motif chemokine 2 [K14624]
100717337: interferon-induced GTP-binding protein Mx2-like isoform X1 [K14754]
100730982: interferon-induced GTP-binding protein Mx1-like [K14754]
Eif2ak2 (100717384): interferon-induced, double-stranded RNA-activated protein kinase [K16195; EC 2.7.11.1]
Cgas (100713978): cyclic GMP-AMP synthase [K17834; EC 2.7.7.86]
Prkcb (100717697): protein kinase C beta type [K19662; EC 2.7.11.13]
Prkcg (100733947): protein kinase C gamma type isoform X2 [K19663; EC 2.7.11.13]
Cybb (100735552): cytochrome b-245 heavy chain [K21421; EC 1.-.-.-]
